Organism: Sus scrofa

Inferred computationally, by protein orthology, from the curated human pathway; names of forms and residue numbers follow that pathway's proteins.

Steps in order:

Reaction 1: PDPK1 binds PIP3
Inputs: PDPK1 + PIP3
Outputs: PDPK1:PIP3
Takes place in: plasma membrane
Where:
  PIP3 = 1-phosphatidyl-1D-myo-inositol 3,4,5-trisphosphate(7-)
  PDPK1:PIP3 = complex of PDPK1, PIP3
References, PMID: 9637919, 9895304
Follows, from another pathway: PI3K-containing complexes phosphorylate PIP2 to PIP3
Leads to: step 3

Reaction 2: AKT2 binds PIP3
Inputs: AKT2:THEM4,TRIB3 [cytosol] + PIP3 [plasma membrane]
Outputs: AKT2:PIP3 [plasma membrane] + TRIB3 [cytosol]
Where:
  AKT2:THEM4,TRIB3 = complex of AKT2, TRIB3
  AKT2:PIP3 = complex of AKT2, PIP3
References, PMID: 9445477, 11598301, 12791994, 8645147, 9679957
Follows, from another pathway: PI3K-containing complexes phosphorylate PIP2 to PIP3
Leads to: step 3

Reaction 3: PDPK1 phosphorylates AKT2
Inputs: AKT2:PIP3 [plasma membrane] + 2 ATP [cytosol]
Outputs: 2 ADP [cytosol] + p-T309,S474-AKT2:PIP3 [plasma membrane]
Catalysed by: PDPK1:PIP3 [plasma membrane], protein serine/threonine kinase activity (EC 2.7.11.-)
Where:
  p-T309,S474-AKT2:PIP3 = complex of p-T309,S474-AKT2, PIP3
  p-T309,S474-AKT2: with O-phospho-L-threonine at 309, O-phospho-L-serine at 474
References, PMID: 9228007, 15890450, 9094314

Genes (3): AKT2, PDPK1, TRIB3

These steps make up the pathway: Activation of PKB
Reactome R-SSC-165158; GO: positive regulation of phosphatidylinositol 3-kinase/protein kinase B signal transduction (GO:0051897)

Parent pathway: PI3K Cascade

References, PMID: 8978681, 9395488, 15784165, 9079675, 10421571, 8645147